Trichoderma pleuroti TPhu1 (Triple1)

Carbohydrate-active enzymes of this genome, by CAZy family (JGI protein ids).
Taxonomy ID: 500994
Lineage: cellular organisms; Eukaryota; Opisthokonta; Fungi; Dikarya; Ascomycota; saccharomyceta; Pezizomycotina; leotiomyceta; sordariomyceta; Sordariomycetes; Hypocreomycetidae; Hypocreales; Hypocreaceae; Trichoderma
PMID: 28261948
Glycoside Hydrolases (GH) in 255 proteins; GlycosylTransferases (GT) in 105 proteins; Polysaccharide Lyases (PL) in 8 proteins; Carbohydrate Esterases (CE) in 15 proteins; Auxiliary Activitys (AA) in 35 proteins; Carbohydrate-Binding Modules (CBM) in 52 proteins

GH1 (3): 108748; 114490; 116658
GH2 (9): 110506; 112714; 106946; 115067; 114103; 112467; 106853; 109401; 115668
GH3 (15): 116733; 111478; 112664; 112299; 108105; 114053; 114192; 114219; 116376; 114408; 116227; 111470; 108104; 115614; 107459
GH5 (9): 115658; 112123; 117013; 114522; 107379; 112360; 115866; 107407; 114887
GH7+CBM1 (2): 115071; 110111
GH10 (2): 107081; 116019
GH11 (2): 109343; 115438
GH11+CBM1 (1): 115709
GH12 (3): 111729; 110341; 113237
GH13 (5): 115835; 107291; 115487; 110920; 113217
GH13+GH133 (1): 111882
GH15 (1): 109834
GH15+CBM20 (1): 108076
GH16 (16): 115040; 110936; 114598; 113225; 106999; 109034; 111565; 110236; 109456; 116139; 106915; 107967; 117066; 117192; 106980; 109906
GH17 (6): 115933; 110162; 113157; 114892; 113732; 109018
GH18 (17): 108991; 111933; 111337; 110986; 115525; 109786; 115140; 113922; 113742; 114788; 116210; 111920; 106958; 107650; 116734; 108639; 107774
GH18+CBM1 (5): 112148; 112312; 114015; 112293; 114288
GH20 (3): 116038; 112662; 112656
GH23 (1): 115554
GH24 (1): 109137
GH25 (1): 116751
GH27 (9): 109528; 112269; 116459; 109402; 109870; 107832; 116570; 114227; 116574
GH28 (3): 107601; 108946; 112878
GH30 (6): 114443; 115530; 115867; 116016; 114230; 108656
GH31 (5): 115350; 112283; 106851; 111341; 116718
GH35 (1): 114899
GH36 (2): 108242; 115753
GH37 (2): 113679; 112943
GH38 (1): 116592
GH39 (2): 115434; 115349
GH43+CBM66 (1): 107168
GH43+CBM91 (2): 110841; 108665
GH45 (2): 110458; 110076
GH47 (7): 109260; 115340; 115674; 114152; 113555; 108861; 112675
GH47+AA12 (1): 109841
GH54+CBM42 (2): 110173; 106995
GH55 (9): 114254; 111621; 115577; 110653; 114357; 109240; 115665; 108164; 115039
GH62 (1): 114141
GH63 (1): 113539
GH64 (3): 110361; 112158; 107000
GH65 (1): 113346
GH67 (1): 115176
GH71 (5): 114029; 116732; 113762; 117076; 108771
GH71+CBM24 (1): 107563
GH71+CBM24+CBM24+CBM24 (1): 111061
GH72 (3): 107074; 106868; 110251
GH72+CBM43 (2): 106935; 113614
GH74+CBM1 (1): 114666
GH75 (5): 108254; 115089; 115455; 109583; 116966
GH76 (7): 110056; 109460; 112977; 106974; 112042; 113626; 116748
GH78 (1): 111461
GH79 (4): 107897; 108451; 106766; 111462
GH81 (1): 109316
GH81+CBM92 (1): 115283
GH88 (2): 112274; 108667
GH89 (2): 115045; 112102
GH92 (7): 107541; 110836; 106763; 115498; 111715; 112905; 111686
GH93 (1): 108298
GH95 (5): 110780; 115205; 112669; 107403; 107849
GH105 (1): 116137
GH114 (1): 113472
GH115 (1): 109314
GH125 (2): 113444; 110014
GH128 (4): 115659; 107771; 109474; 113408
GH132 (2): 108061; 107986
GH142+CBMnc (1): 111302
GH152 (1): 113106
GH154 (2): 112273; 114977
GH195 (2): 111459; 111171
GHnc (12): 111089; 115625; 110890; 116537; 107429; 115265; 113282; 116816; 110129; 117029; 116762; 110033
GT1 (12): 112133; 111431; 112649; 117321; 110066; 107319; 107570; 115858; 110124; 116215; 115196; 110824
GT2 (13): 110498; 109370; 113377; 106834; 111006; 109369; 113895; 106791; 116285; 109023; 106948; 108469; 110031
GT3 (1): 112938
GT4 (7): 117201; 110481; 109303; 116608; 108970; 110910; 116128
GT8 (4): 116980; 114629; 116393; 112899
GT15 (4): 108330; 112084; 110311; 112117
GT17 (1): 116366
GT20 (5): 108846; 116790; 114894; 113229; 112731
GT21 (1): 108367
GT22 (4): 115683; 107293; 115473; 109114
GT24 (1): 117290
GT31 (2): 116695; 116584
GT32 (8): 107012; 112457; 108553; 110646; 112456; 112902; 115904; 116891
GT33 (1): 117114
GT34 (2): 115082; 110237
GT35 (2): 107621; 108171
GT39 (3): 110207; 108866; 108891
GT41 (1): 113853
GT48 (1): 117291
GT50 (1): 107557
GT57 (2): 111156; 109152
GT58 (1): 116223
GT59 (1): 108316
GT62 (3): 110187; 116081; 116280
GT64 (2): 115871; 110647
GT66 (1): 111648
GT69 (4): 113111; 108867; 112416; 107953
GT71 (1): 110116
GT76 (1): 115336
GT90 (6): 114655; 117025; 107914; 115990; 112927; 117252
GTnc (9): 111366; 106981; 109724; 111426; 113376; 108594; 117293; 110833; 109005
PL7 (3): 116967; 112482; 110410
PL8 (1): 115086
PL20 (2): 108228; 109937
PL38 (2): 112574; 112270
CE4 (2): 112629; 109580
CE5 (4): 111617; 110376; 110335; 114995
CE5+CBM1 (1): 106903
CE8 (1): 114888
CE9 (1): 112298
CE15 (1): 116017
CE16 (4): 108404; 112924; 111632; 108405
AA1 (8): 109584; 112572; 111368; 115236; 110929; 112801; 115797; 110739
AA2 (1): 116219
AA3 (16): 115103; 108669; 112423; 107983; 114373; 109582; 109965; 116187; 112090; 117200; 112296; 116522; 112313; 108158; 116135; 112216
AA5 (1): 114109
AA6 (1): 114734
AA9 (2): 116237; 114382
AA9+CBM1 (1): 116140
AA11 (2): 108407; 108456
AA14 (2): 114135; 107500
CBM1+GH5 (1): 109850
CBM1+GH6 (1): 116136
CBM18+CBM18+GH18 (1): 110823
CBM18+CE4 (1): 111005
CBM18+GH16 (1): 114516
CBM18+GHnc (1): 114983
CBM21 (1): 116026
CBM48 (1): 113471
CBM50 (4): 111700; 107315; 107439; 109789
CBM50+CBM18+GH18 (3): 110592; 112353; 106819
CBM50+CBM50 (1): 109325
CBM50+CBM50+CBM18+GH18 (1): 106901
CBM50+CBM50+CBM50 (1): 109439
CBM50+CBM50+CBM50+CBM50 (2): 109790; 112394
CBM50+GH18 (1): 113089
CBM66+CBM66 (1): 106900
CBMnc (3): 116640; 111829; 111844